# Oxidative phosphorylation - Lysinibacillus agricola
KEGG pathway lagr00190
Organism: Lysinibacillus agricola (Prokaryotes > Bacteria > Bacilli > Lysinibacillus)
Projected from a reference pathway through KEGG orthologs, so not all of it need apply to this organism.
Class: Metabolism > Energy metabolism

## Reactions
- Succinate + Quinone => Fumarate + Hydroquinone. Quinone + Succinate <=> Hydroquinone + Fumarate (R02164, EC 1.3.5.1). Catalysed by succinate dehydrogenase flavoprotein subunit: sdhA (FJQ98_21255); succinate dehydrogenase iron-sulfur subunit: sdhB (FJQ98_21250); succinate dehydrogenase cytochrome b subunit: FJQ98_21260.

## Other genes on the map
- FJQ98_01545: NAD(P)/FAD-dependent oxidoreductase [K03885; EC 1.6.5.9]
- FJQ98_08500: ubiquinol-cytochrome c reductase iron-sulfur subunit [K03886; EC 7.1.1.8]
- FJQ98_08505: cytochrome b6 [K03887; EC 7.1.1.8]
- FJQ98_08510: c-type cytochrome [K03888; EC 7.1.1.8]
- FJQ98_05360: protoheme IX farnesyltransferase [K02257; EC 2.5.1.141]
- FJQ98_18930: protoheme IX farnesyltransferase [K02257; EC 2.5.1.141]
- FJQ98_05380: cytochrome C oxidase subunit IV family protein [K02277; EC 7.1.1.9]
- FJQ98_05375: cytochrome (ubi)quinol oxidase subunit III [K02276; EC 7.1.1.9]
- ctaD (FJQ98_05370): cytochrome c oxidase subunit I [K02274; EC 7.1.1.9]
- FJQ98_09195: b(o/a)3-type cytochrome-c oxidase subunit 1 [K02274; EC 7.1.1.9]
- coxB (FJQ98_05365): cytochrome c oxidase subunit II [K02275; EC 7.1.1.9]
- FJQ98_09200: cytochrome B5 [K02275; EC 7.1.1.9]
- FJQ98_05355: heme A synthase [K02259; EC 1.17.99.9]
- qoxD (FJQ98_20815): cytochrome aa3 quinol oxidase subunit IV [K02829; EC 7.1.1.5]
- qoxC (FJQ98_20810): cytochrome aa3 quinol oxidase subunit III [K02828; EC 7.1.1.5]
- qoxB (FJQ98_20805): cytochrome aa3 quinol oxidase subunit I [K02827; EC 7.1.1.5]
- qoxA (FJQ98_20800): cytochrome aa3 quinol oxidase subunit II [K02826; EC 7.1.1.5]
- FJQ98_01460: cytochrome ubiquinol oxidase subunit I [K00425; EC 7.1.1.7]
- FJQ98_23065: cytochrome ubiquinol oxidase subunit I [K00425; EC 7.1.1.7]
- FJQ98_01465: cytochrome d ubiquinol oxidase subunit II [K00426; EC 7.1.1.7]
- FJQ98_23060: cytochrome d ubiquinol oxidase subunit II [K00426; EC 7.1.1.7]
- FJQ98_03625: F0F1 ATP synthase subunit alpha [K02111; EC 7.1.2.2, 7.2.2.1]
- atpD (FJQ98_03635): F0F1 ATP synthase subunit beta [K02112; EC 7.1.2.2, 7.2.2.1]
- FJQ98_03630: F0F1 ATP synthase subunit gamma [K02115]
- FJQ98_03620: F0F1 ATP synthase subunit delta [K02113]
- FJQ98_03640: F0F1 ATP synthase subunit epsilon [K02114]
- atpB (FJQ98_03605): F0F1 ATP synthase subunit A [K02108]
- atpF (FJQ98_03615): F0F1 ATP synthase subunit B [K02109]
- atpE (FJQ98_03610): F0F1 ATP synthase subunit C [K02110]
- FJQ98_23965: manganese-dependent inorganic pyrophosphatase [K15986; EC 3.6.1.1]
- FJQ98_04925: RNA degradosome polyphosphate kinase [K00937; EC 2.7.4.1]

## Modules complete in this genome
- Cytochrome bc1 complex respiratory unit (M00151)
- Cytochrome c oxidase, prokaryotes (M00155)
- Cytochrome aa3-600 menaquinol oxidase (M00416)
- F-type ATPase, prokaryotes and chloroplasts (M00157)
